Protein modification > phosphorylation > protein kinase (TLK)
Daucus carota, MapMan bin assignment (PLAZA 5.0)

Identifier: 18.4.20
Parent bin: Protein modification > phosphorylation

Genes assigned to this bin (1):
- DCAR_012261
